# Metabolism of xenobiotics by cytochrome P450 - Penaeus monodon (black tiger shrimp)
KEGG pathway pmoo00980
Organism: Penaeus monodon (black tiger shrimp) (Eukaryotes > Animals > other Arthropods > Crustaceans)
Genes are placed on KEGG's reference pathway by orthology. The organism may not use every step.
Class: Metabolism > Xenobiotics biodegradation and metabolism

Reactions:
- (1R,2S)-Naphthalene 1,2-oxide => (1R)-Hydroxy-(2R)-glutathionyl-1,2-dihydronaphthalene. (1R,2S)-Naphthalene 1,2-oxide + Glutathione <=> (1R)-Hydroxy-(2R)-glutathionyl-1,2-dihydronaphthalene (R07002, EC 2.5.1.18). Catalysed by glutathione S-transferase: 119572247, 119574175, 119581993, 119581994, 119582040, 119587754, 119587852, 119590150, 119592117, 119592656, 119593129, 119594739, 119599456; prostaglandin-H2 D-isomerase / glutathione transferase: 119590689, 119590691, 119591730, 119594155, 119599036; glutathione S-transferase kappa 1: 119576166.
- (1R,2S)-Naphthalene 1,2-oxide => 1,2-Dihydronaphthalene-1,2-diol. (1R,2S)-Naphthalene 1,2-oxide + H2O <=> 1,2-Dihydronaphthalene-1,2-diol (R07013, EC 3.3.2.9). Catalysed by microsomal epoxide hydrolase: 119596527.
- 1,2-Dihydronaphthalene-1,2-diol => Naphthalene-1,2-diol. 1,2-Dihydronaphthalene-1,2-diol + NADP+ <=> Naphthalene-1,2-diol + NADPH + H+ (R07015, EC 1.3.1.20). Catalysed by dihydrodiol dehydrogenase / D-xylose 1-dehydrogenase (NADP): 119573195, 119576301.
- (1S,2R)-Naphthalene 1,2-oxide => (1R)-Glutathionyl-(2R)-hydroxy-1,2-dihydronaphthalene. (1S,2R)-Naphthalene 1,2-oxide + Glutathione <=> (1R)-Glutathionyl-(2R)-hydroxy-1,2-dihydronaphthalene (R07003, EC 2.5.1.18). Catalysed by glutathione S-transferase: 119572247, 119574175, 119581993, 119581994, 119582040, 119587754, 119587852, 119590150, 119592117, 119592656, 119593129, 119594739, 119599456; prostaglandin-H2 D-isomerase / glutathione transferase: 119590689, 119590691, 119591730, 119594155, 119599036; glutathione S-transferase kappa 1: 119576166.
- (1S,2R)-Naphthalene 1,2-oxide => (1S)-Hydroxy-(2S)-glutathionyl-1,2-dihydronaphthalene. (1S,2R)-Naphthalene 1,2-oxide + Glutathione <=> (1S)-Hydroxy-(2S)-glutathionyl-1,2-dihydronaphthalene (R07004, EC 2.5.1.18). Catalysed by glutathione S-transferase: 119572247, 119574175, 119581993, 119581994, 119582040, 119587754, 119587852, 119590150, 119592117, 119592656, 119593129, 119594739, 119599456; prostaglandin-H2 D-isomerase / glutathione transferase: 119590689, 119590691, 119591730, 119594155, 119599036; glutathione S-transferase kappa 1: 119576166.
- (1S,2R)-Naphthalene 1,2-oxide => 1,2-Dihydronaphthalene-1,2-diol. (1S,2R)-Naphthalene 1,2-oxide + H2O <=> 1,2-Dihydronaphthalene-1,2-diol (R07014, EC 3.3.2.9). Catalysed by microsomal epoxide hydrolase: 119596527.
- 1-Nitronaphthalene-7,8-oxide => 1-Nitro-7-hydroxy-8-glutathionyl-7,8-dihydronaphthalene. 1-Nitronaphthalene-7,8-oxide + Glutathione <=> 1-Nitro-7-hydroxy-8-glutathionyl-7,8-dihydronaphthalene (R07023, EC 2.5.1.18). Catalysed by glutathione S-transferase: 119572247, 119574175, 119581993, 119581994, 119582040, 119587754, 119587852, 119590150, 119592117, 119592656, 119593129, 119594739, 119599456; prostaglandin-H2 D-isomerase / glutathione transferase: 119590689, 119590691, 119591730, 119594155, 119599036; glutathione S-transferase kappa 1: 119576166.
- 1-Nitronaphthalene-7,8-oxide => 1-Nitro-7-glutathionyl-8-hydroxy-7,8-dihydronaphthalene. 1-Nitronaphthalene-7,8-oxide + Glutathione <=> 1-Nitro-7-glutathionyl-8-hydroxy-7,8-dihydronaphthalene (R07024, EC 2.5.1.18). Catalysed by glutathione S-transferase: 119572247, 119574175, 119581993, 119581994, 119582040, 119587754, 119587852, 119590150, 119592117, 119592656, 119593129, 119594739, 119599456; prostaglandin-H2 D-isomerase / glutathione transferase: 119590689, 119590691, 119591730, 119594155, 119599036; glutathione S-transferase kappa 1: 119576166.
- 1-Nitronaphthalene-5,6-oxide => 1-Nitro-5-hydroxy-6-glutathionyl-5,6-dihydronaphthalene. 1-Nitronaphthalene-5,6-oxide + Glutathione <=> 1-Nitro-5-hydroxy-6-glutathionyl-5,6-dihydronaphthalene (R07025, EC 2.5.1.18). Catalysed by glutathione S-transferase: 119572247, 119574175, 119581993, 119581994, 119582040, 119587754, 119587852, 119590150, 119592117, 119592656, 119593129, 119594739, 119599456; prostaglandin-H2 D-isomerase / glutathione transferase: 119590689, 119590691, 119591730, 119594155, 119599036; glutathione S-transferase kappa 1: 119576166.
- 1-Nitronaphthalene-5,6-oxide => 1-Nitro-5-glutathionyl-6-hydroxy-5,6-dihydronaphthalene. 1-Nitronaphthalene-5,6-oxide + Glutathione <=> 1-Nitro-5-glutathionyl-6-hydroxy-5,6-dihydronaphthalene (R07026, EC 2.5.1.18). Catalysed by glutathione S-transferase: 119572247, 119574175, 119581993, 119581994, 119582040, 119587754, 119587852, 119590150, 119592117, 119592656, 119593129, 119594739, 119599456; prostaglandin-H2 D-isomerase / glutathione transferase: 119590689, 119590691, 119591730, 119594155, 119599036; glutathione S-transferase kappa 1: 119576166.
- 1-Nitronaphthalene-5,6-oxide => 1-Nitro-5,6-dihydroxy-dihydronaphthalene. 1-Nitronaphthalene-5,6-oxide + H2O <=> 1-Nitro-5,6-dihydroxy-dihydronaphthalene (R07027, EC 3.3.2.9). Catalysed by microsomal epoxide hydrolase: 119596527.
- Bromobenzene-3,4-oxide => 3,4-Dihydro-3-hydroxy-4-S-glutathionyl bromobenzene. Bromobenzene-3,4-oxide + Glutathione <=> 3,4-Dihydro-3-hydroxy-4-S-glutathionyl bromobenzene (R07069, EC 2.5.1.18). Catalysed by glutathione S-transferase: 119572247, 119574175, 119581993, 119581994, 119582040, 119587754, 119587852, 119590150, 119592117, 119592656, 119593129, 119594739, 119599456; prostaglandin-H2 D-isomerase / glutathione transferase: 119590689, 119590691, 119591730, 119594155, 119599036; glutathione S-transferase kappa 1: 119576166.
- Bromobenzene-3,4-oxide => Bromobenzene-3,4-dihydrodiol. Bromobenzene-3,4-oxide + H2O <=> Bromobenzene-3,4-dihydrodiol (R07071, EC 3.3.2.9). Catalysed by microsomal epoxide hydrolase: 119596527.
- Bromobenzene-2,3-oxide => 2,3-Dihydro-2-S-glutathionyl-3-hydroxy bromobenzene. Bromobenzene-2,3-oxide + Glutathione <=> 2,3-Dihydro-2-S-glutathionyl-3-hydroxy bromobenzene (R07070, EC 2.5.1.18). Catalysed by glutathione S-transferase: 119572247, 119574175, 119581993, 119581994, 119582040, 119587754, 119587852, 119590150, 119592117, 119592656, 119593129, 119594739, 119599456; prostaglandin-H2 D-isomerase / glutathione transferase: 119590689, 119590691, 119591730, 119594155, 119599036; glutathione S-transferase kappa 1: 119576166.
- Bromobenzene-2,3-oxide => Bromobenzene-2,3-dihydrodiol. Bromobenzene-2,3-oxide + H2O <=> Bromobenzene-2,3-dihydrodiol (R07072, EC 3.3.2.9). Catalysed by microsomal epoxide hydrolase: 119596527.
- Benzo[a]pyrene-7,8-oxide => Benzo[a]pyrene-7,8-dihydrodiol. Benzo[a]pyrene-7,8-oxide + H2O <=> Benzo[a]pyrene-7,8-dihydrodiol (R07082, EC 3.3.2.9). Catalysed by microsomal epoxide hydrolase: 119596527.
- Benzo[a]pyrene-7,8-dihydrodiol => 7,8-Dihydro-7-hydroxy-8-S-glutathionyl-benzo[a]pyrene. Benzo[a]pyrene-7,8-dihydrodiol + Glutathione <=> 7,8-Dihydro-7-hydroxy-8-S-glutathionyl-benzo[a]pyrene + H2O (R07084, EC 2.5.1.18). Catalysed by glutathione S-transferase: 119572247, 119574175, 119581993, 119581994, 119582040, 119587754, 119587852, 119590150, 119592117, 119592656, 119593129, 119594739, 119599456; prostaglandin-H2 D-isomerase / glutathione transferase: 119590689, 119590691, 119591730, 119594155, 119599036; glutathione S-transferase kappa 1: 119576166.
- Benzo[a]pyrene-4,5-oxide => 4,5-Dihydro-4-hydroxy-5-S-glutathionyl-benzo[a]pyrene. Benzo[a]pyrene-4,5-oxide + Glutathione <=> 4,5-Dihydro-4-hydroxy-5-S-glutathionyl-benzo[a]pyrene (R07083, EC 2.5.1.18). Catalysed by glutathione S-transferase: 119572247, 119574175, 119581993, 119581994, 119582040, 119587754, 119587852, 119590150, 119592117, 119592656, 119593129, 119594739, 119599456; prostaglandin-H2 D-isomerase / glutathione transferase: 119590689, 119590691, 119591730, 119594155, 119599036; glutathione S-transferase kappa 1: 119576166.
- 2,2-Dichloroacetaldehyde => S-(2,2-Dichloro-1-hydroxy)ethyl glutathione. 2,2-Dichloroacetaldehyde + Glutathione <=> S-(2,2-Dichloro-1-hydroxy)ethyl glutathione (R07091, EC 2.5.1.18). Catalysed by glutathione S-transferase: 119572247, 119574175, 119581993, 119581994, 119582040, 119587754, 119587852, 119590150, 119592117, 119592656, 119593129, 119594739, 119599456; prostaglandin-H2 D-isomerase / glutathione transferase: 119590689, 119590691, 119591730, 119594155, 119599036; glutathione S-transferase kappa 1: 119576166.
- 1,1-Dichloroethylene epoxide => 2-(S-Glutathionyl)acetyl chloride. 1,1-Dichloroethylene epoxide + Glutathione <=> 2-(S-Glutathionyl)acetyl chloride + Hydrochloric acid (R07092, EC 2.5.1.18). Catalysed by glutathione S-transferase: 119572247, 119574175, 119581993, 119581994, 119582040, 119587754, 119587852, 119590150, 119592117, 119592656, 119593129, 119594739, 119599456; prostaglandin-H2 D-isomerase / glutathione transferase: 119590689, 119590691, 119591730, 119594155, 119599036; glutathione S-transferase kappa 1: 119576166.
- 2-(S-Glutathionyl)acetyl chloride => 2-(S-Glutathionyl)acetyl glutathione. 2-(S-Glutathionyl)acetyl chloride + Glutathione <=> 2-(S-Glutathionyl)acetyl glutathione + Hydrochloric acid (R07094, EC 2.5.1.18). Catalysed by glutathione S-transferase: 119572247, 119574175, 119581993, 119581994, 119582040, 119587754, 119587852, 119590150, 119592117, 119592656, 119593129, 119594739, 119599456; prostaglandin-H2 D-isomerase / glutathione transferase: 119590689, 119590691, 119591730, 119594155, 119599036; glutathione S-transferase kappa 1: 119576166.
- Chloroacetyl chloride => S-(2-Chloroacetyl)glutathione. Chloroacetyl chloride + Glutathione <=> S-(2-Chloroacetyl)glutathione + Hydrochloric acid (R07093, EC 2.5.1.18). Catalysed by glutathione S-transferase: 119572247, 119574175, 119581993, 119581994, 119582040, 119587754, 119587852, 119590150, 119592117, 119592656, 119593129, 119594739, 119599456; prostaglandin-H2 D-isomerase / glutathione transferase: 119590689, 119590691, 119591730, 119594155, 119599036; glutathione S-transferase kappa 1: 119576166.
- Chloral hydrate => Trichloroacetate. Chloral hydrate + NAD+ <=> Trichloroacetate + NADH + H+ (R07104, EC 1.2.1.5). Catalysed by aldehyde dehydrogenase (NAD(P)+): 119580779, 119592684, 119593413.
- Chloral hydrate => Trichloroethanol. Chloral hydrate + NADH + H+ <=> Trichloroethanol + NAD+ + H2O (R07105, EC 1.1.1.1). Catalysed by S-(hydroxymethyl)glutathione dehydrogenase / alcohol dehydrogenase: 119594514, 119594516.
- Trichloroethanol <=> Trichloroethanol glucuronide. Trichloroethanol + UDP-glucuronate <=> Trichloroethanol glucuronide + UDP (R07106, EC 2.4.1.17). Catalysed by glucuronosyltransferase: 119581160, 119587935, 119593485.
- Trichloroethene => S-(1,2-Dichlorovinyl)glutathione. Trichloroethene + Glutathione <=> S-(1,2-Dichlorovinyl)glutathione + Hydrochloric acid (R07100, EC 2.5.1.18). Catalysed by glutathione S-transferase: 119572247, 119574175, 119581993, 119581994, 119582040, 119587754, 119587852, 119590150, 119592117, 119592656, 119593129, 119594739, 119599456; prostaglandin-H2 D-isomerase / glutathione transferase: 119590689, 119590691, 119591730, 119594155, 119599036; glutathione S-transferase kappa 1: 119576166.
- 2-Bromoacetaldehyde => S-(Formylmethyl)glutathione. 2-Bromoacetaldehyde + Glutathione <=> S-(Formylmethyl)glutathione + Hydrobromic acid (R07116, EC 2.5.1.18). Catalysed by glutathione S-transferase: 119572247, 119574175, 119581993, 119581994, 119582040, 119587754, 119587852, 119590150, 119592117, 119592656, 119593129, 119594739, 119599456; prostaglandin-H2 D-isomerase / glutathione transferase: 119590689, 119590691, 119591730, 119594155, 119599036; glutathione S-transferase kappa 1: 119576166.
- 1,2-Dibromoethane => Glutathione episulfonium ion. 1,2-Dibromoethane + Glutathione + H+ <=> Glutathione episulfonium ion + 2 Hydrobromic acid (R07113, EC 2.5.1.18). Catalysed by glutathione S-transferase: 119572247, 119574175, 119581993, 119581994, 119582040, 119587754, 119587852, 119590150, 119592117, 119592656, 119593129, 119594739, 119599456; prostaglandin-H2 D-isomerase / glutathione transferase: 119590689, 119590691, 119591730, 119594155, 119599036; glutathione S-transferase kappa 1: 119576166.
- Aflatoxin B1-exo-8,9-epoxide => Aflatoxin B1exo-8,9-epoxide-GSH. Aflatoxin B1-exo-8,9-epoxide + Glutathione <=> Aflatoxin B1exo-8,9-epoxide-GSH (R09409, EC 2.5.1.18). Catalysed by glutathione S-transferase: 119572247, 119574175, 119581993, 119581994, 119582040, 119587754, 119587852, 119590150, 119592117, 119592656, 119593129, 119594739, 119599456; prostaglandin-H2 D-isomerase / glutathione transferase: 119590689, 119590691, 119591730, 119594155, 119599036; glutathione S-transferase kappa 1: 119576166.
- Aflatoxin B1-exo-8,9-epoxide => Aflatoxin B1 diol. Aflatoxin B1-exo-8,9-epoxide + H2O <=> Aflatoxin B1 diol (R09410, EC 3.3.2.9). Catalysed by microsomal epoxide hydrolase: 119596527.
- 1a,11b-Dihydro-4,9-dimethylbenz[a]anthra[3,4-b]oxirene => trans-3,4-Dihydro-3,4-dihydroxy-7,12-dimethylbenz[a]anthracene. 1a,11b-Dihydro-4,9-dimethylbenz[a]anthra[3,4-b]oxirene + H2O <=> trans-3,4-Dihydro-3,4-dihydroxy-7,12-dimethylbenz[a]anthracene (R09417, EC 3.3.2.9). Catalysed by microsomal epoxide hydrolase: 119596527.
- 4-(N-Nitrosomethylamino)-1-(3-pyridyl)-1-butanone => 4-(Methylnitrosamino)-1-(3-pyridyl)-1-butanol. 4-(N-Nitrosomethylamino)-1-(3-pyridyl)-1-butanone + NADPH + H+ <=> 4-(Methylnitrosamino)-1-(3-pyridyl)-1-butanol + NADP+ (R09420, EC 1.1.1.184). Catalysed by carbonyl reductase 1: 119585713.
- Links 4-(Methylnitrosamino)-1-(3-pyridyl)-1-butanol and 4-(Methylnitrosamino)-1-(3-pyridyl)-1-butanol glucuronide. 4-(Methylnitrosamino)-1-(3-pyridyl)-1-butanol + UDP-glucuronate <=> 4-(Methylnitrosamino)-1-(3-pyridyl)-1-butanol glucuronide + UDP (R09426, EC 2.4.1.17). Catalysed by glucuronosyltransferase: 119581160, 119587935, 119593485.
- Links 4-(Methylnitrosamino)-1-(3-pyridyl)-1-butanol and NNAL-N-glucuronide. 4-(Methylnitrosamino)-1-(3-pyridyl)-1-butanol + UDP-glucuronate <=> NNAL-N-glucuronide + UDP (R09427, EC 2.4.1.17). Catalysed by glucuronosyltransferase: 119581160, 119587935, 119593485.
- 7,12-Dimethylbenz[a]anthracene 5,6-oxide => trans-5,6-Dihydro-5,6-dihydroxy-7,12-dimethylbenz[a]anthracene. 7,12-Dimethylbenz[a]anthracene 5,6-oxide + H2O <=> trans-5,6-Dihydro-5,6-dihydroxy-7,12-dimethylbenz[a]anthracene (R09443, EC 3.3.2.9). Catalysed by microsomal epoxide hydrolase: 119596527.

Compounds on the reference map, across all species:
Nicotine; Naphthalene; 1,4-Naphthoquinone; Naphthalene-1,2-diol; 1,2-Dihydronaphthalene-1,2-diol; Chloroacetic acid; Trichloroethene; Aflatoxin B1; Chloral hydrate; Trichloroethanol; Benzo[a]pyrene; Bromobenzene; 1,2-Dibromoethane; TCE epoxide; Dichloroacetate; Trichloroacetate; Aflatoxin B1exo-8,9-epoxide-GSH; 2-Naphthol; 1-Naphthol; 1,1-Dichloroethylene; 1-Nitronaphthalene; 4-Bromophenol; 9-Hydroxybenzo[a]pyrene; 1,2-Naphthoquinone; 1,2-Dihydroxy-3,4-epoxy-1,2,3,4-tetrahydronaphthalene; 1,4-Dihydroxynaphthalene; (1R,2S)-Naphthalene 1,2-oxide; (1S,2R)-Naphthalene 1,2-oxide; 1-Nitrosonaphthalene; N-Hydroxy-1-aminonaphthalene; 1-Naphthylamine; (1R)-Hydroxy-(2R)-glutathionyl-1,2-dihydronaphthalene; (1S)-Hydroxy-(2S)-glutathionyl-1,2-dihydronaphthalene; (1R)-Glutathionyl-(2R)-hydroxy-1,2-dihydronaphthalene; (1R)-Hydroxy-(2R)-N-acetyl-L-cysteinyl-1,2-dihydronaphthalene; (1R)-N-Acetyl-L-cysteinyl-(2R)-hydroxy-1,2-dihydronaphthalene; (1S)-Hydroxy-(2S)-N-acetyl-L-cysteinyl-1,2-dihydronaphthalene; (1R,2R)-3-[(1,2-Dihydro-2-hydroxy-1-naphthalenyl)thio]-2-oxopropanoic acid; 1-Nitronaphthalene-5,6-oxide; 1-Nitro-5,6-dihydroxy-dihydronaphthalene; 1-Nitronaphthalene-7,8-oxide; 1-Nitro-7-hydroxy-8-glutathionyl-7,8-dihydronaphthalene; 1-Nitro-7-glutathionyl-8-hydroxy-7,8-dihydronaphthalene; 1-Nitro-5-hydroxy-6-glutathionyl-5,6-dihydronaphthalene; 1-Nitro-5-glutathionyl-6-hydroxy-5,6-dihydronaphthalene; Bromobenzene-3,4-oxide; Bromobenzene-2,3-oxide; 2-Bromophenol; Bromobenzene-2,3-dihydrodiol; 4-Bromocatechol; Bromobenzene-3,4-dihydrodiol; 4-Bromophenol-2,3-epoxide; 4-Bromo-3,5-cyclohexadiene-1,2-dione; 3,4-Dihydro-3-hydroxy-4-S-glutathionyl bromobenzene; 2,3-Dihydro-2-S-glutathionyl-3-hydroxy bromobenzene; Benzo[a]pyrene-9,10-oxide; Benzo[a]pyrene-7,8-oxide; Benzo[a]pyrene-4,5-oxide; Benzo[a]pyrene-7,8-dihydrodiol; Benzo[a]pyrene-7,8-dihydrodiol-9,10-oxide; 9-Hydroxybenzo[a]pyrene-4,5-oxide; 4,5-Dihydro-4-hydroxy-5-S-glutathionyl-benzo[a]pyrene; 7,8-Dihydro-7-hydroxy-8-S-glutathionyl-benzo[a]pyrene; 1,1-Dichloroethylene epoxide; 2,2-Dichloroacetaldehyde; Chloroacetyl chloride; 2,2-Dichloro-1,1-ethanediol; S-(2,2-Dichloro-1-hydroxy)ethyl glutathione; 2-S-Glutathionyl acetate; 2-(S-Glutathionyl)acetyl glutathione; S-(2-Chloroacetyl)glutathione; 2-(S-Glutathionyl)acetyl chloride; Chloral; Dichloroacetyl chloride; S-(1,2-Dichlorovinyl)glutathione; Trichloroethanol glucuronide; 2-Bromoacetaldehyde; S-(Formylmethyl)glutathione; Thiodiacetic acid; Thiodiacetic acid sulfoxide; Glutathione episulfonium ion; S-(2-Hydroxyethyl)glutathione; S-(2-Hydroxyethyl)-N-acetyl-L-cysteine; S-[2-(N7-Guanyl)ethyl]-N-acetyl-L-cysteine; 4-(N-Nitrosomethylamino)-1-(3-pyridyl)-1-butanone; Aflatoxin M1; 7,12-Dimethylbenz[a]anthracene; 1a,11b-Dihydro-4,9-dimethylbenz[a]anthra[3,4-b]oxirene; trans-3,4-Dihydro-3,4-dihydroxy-7,12-dimethylbenz[a]anthracene; (1aalpha,2beta,3alpha,11calpha)-1a,2,3,11c-Tetrahydro-6,11-dimethylbenzo[6,7]phenanthro[3,4-b]oxirene-2,3-diol; 7-Hydroxymethyl-12-methylbenz[a]anthracene; 7-Hydroxymethyl-12-methylbenz[a]anthracene sulfate; 4-[(Hydroxymethyl)nitrosoamino]-1-(3-pyridinyl)-1-butanone; 4-(Nitrosoamino)-1-(3-pyridinyl)-1-butanone; 4-Hydroxy-1-(3-pyridinyl)-1-butanone; 4-Hydroxy-4-(methylnitrosoamino)-1-(3-pyridinyl)-1-butanone; 4-Oxo-1-(3-pyridyl)-1-butanone; N-Nitrosomethanamine; 3-Succinoylpyridine; 4-(Methylnitrosamino)-1-(3-pyridyl)-1-butanol; 1-(Methylnitrosoamino)-4-(3-pyridinyl)-1,4-butanediol; 5-(3-Pyridyl)-2-hydroxytetrahydrofuran; gamma-Hydroxy-3-pyridinebutanoate; alpha-[3-[(Hydroxymethyl)nitrosoamino]propyl]-3-pyridinemethanol; alpha-[3-(Nitrosoamino)propyl]-3-pyridinemethanol; 1-(3-Pyridinyl)-1,4-butanediol; Aflatoxin Q1; Aflatoxin B1-exo-8,9-epoxide; Aflatoxin B1 diol; Aflatoxin B1 dialdehyde; 6-[2,3-Dihydroxy-1-(hydroxymethyl)propyl]-1,2-dihydro-7-hydroxy-9-methoxy-cyclopenta[c][1]benzopyran-3,4-dione; 1,2,3,4-Tetrahydro-alpha,7-dihydroxy-beta-(hydroxymethyl)-9-methoxy-3,4-dioxocyclopenta[c][1]benzopyran-6-propanal; alpha-(1,2-Dihydroxyethyl)-1,2,3,4-tetrahydro-7-hydroxy-9-methoxy-3,4-dioxocyclopenta[c][1]benzopyran-6-acetaldehyde; Aflatoxin-M1-8,9-epoxide; Aflatoxin B1-endo-8,9-epoxide; 4-(Methylnitrosamino)-1-(1-oxido-3-pyridinyl)-1-butanone; 4-(Methylnitrosamino)-1-(3-pyridyl-N-oxide)-1-butanol; 7,12-Dimethylbenz[a]anthracene 5,6-oxide; 4-(Methylnitrosamino)-1-(3-pyridyl)-1-butanol glucuronide; NNAL-N-glucuronide; trans-5,6-Dihydro-5,6-dihydroxy-7,12-dimethylbenz[a]anthracene
